Tricarboxylic acid cycle in Burkholderia cenocepacia J2315

Class: Carbohydrate metabolism. Proteins placed by automatic annotation (unreviewed entries).

Sub-pathway: succinate from succinyl-CoA (ligase route)
Step 1 of 1: succinate--CoA ligase (ADP-forming) (EC 6.2.1.5); succinate--CoA ligase (GDP-forming) (EC 6.2.1.4). Genes: sucD (BCAL0957, B4EBY7)
  succinate + ATP + CoA = succinyl-CoA + ADP + phosphate [RHEA:17661]
  GTP + succinate + CoA = succinyl-CoA + GDP + phosphate [RHEA:22120]

Sub-pathway: fumarate from succinate (eukaryal route)
Step 1 of 1: succinate dehydrogenase (EC 1.3.5.1). Genes: sdhA (BCAM0969, B4EFB4)
  a quinone + succinate = fumarate + a quinol [RHEA:40523]

Sub-pathway: (S)-malate from fumarate
Step 1 of 1: fumarate hydratase (EC 4.2.1.2). Genes: fumC (BCAL2908, B4EAL6)
  (S)-malate = fumarate + H2O [RHEA:12460]

Sub-pathway: oxaloacetate from (S)-malate (quinone route)
Step 1 of 1: malate dehydrogenase (quinone) (EC 1.1.5.4). Genes: mqo (BCAM0175, B4EH75)
  (S)-malate + a quinone = a quinol + oxaloacetate [RHEA:46012]

Sub-pathway: isocitrate from oxaloacetate
Step 1 of 2: citrate synthase (unknown stereospecificity) (EC 2.3.3.16); citrate (Si)-synthase (EC 2.3.3.1). Genes: gltA (BCAM0972, B4EFB7)
  oxaloacetate + acetyl-CoA + H2O = citrate + CoA + H(+) [RHEA:16845]
Step 1 of 2: citrate synthase (unknown stereospecificity) (EC 2.3.3.16); citrate (Si)-synthase (EC 2.3.3.1); 2-methylcitrate synthase (EC 2.3.3.5). Genes: prpC (BCAM2702, B4EKX1)
  oxaloacetate + acetyl-CoA + H2O = citrate + CoA + H(+) [RHEA:16845]
  propanoyl-CoA + oxaloacetate + H2O = (2S,3S)-2-methylcitrate + CoA + H(+) [RHEA:23780]
Step 2 of 2: aconitate hydratase (EC 4.2.1.3); 2-methylisocitrate dehydratase (EC 4.2.1.99). Genes: citB (BCAM0961, B4EFA6), acnB (BCAM1833, B4EM96)
  citrate = D-threo-isocitrate [RHEA:10336]
  (2S,3R)-3-hydroxybutane-1,2,3-tricarboxylate = 2-methyl-cis-aconitate + H2O [RHEA:17941]

Not placed at a step:
Other members. Genes: BCAL2746 (B4E9E5), BCAM0968 (B4EFB3), BCAS0207 (B4EPX3)
